Protein neddylation in Panthera leo

Class: Protein modification. Proteins placed by automatic annotation (unreviewed entries).

Other members. Genes: UBA3 (A0A8C8WFS1), ENSPLOG00000012202.1 (A0A8C8XGM7)
